Organism: Eragrostis curvula
Source: MapMan bin assignment (PLAZA 5.0)

Subgroup 1 (1):
EJB05_17273

MapMan bin: Protein modification > lipidation > N-terminal myristoylation
Identifier: 18.3.1
Parent bin: Protein modification > lipidation
Child terms with annotated genes: Protein modification > lipidation > N-terminal myristoylation > N-myristoyltransferase (1)
